Glycerolipid metabolism in Paracoccus denitrificans PD1222
Subsystem of EMBL GEMs Paracoccus denitrificans PD1222, a genome-scale metabolic model of Paracoccus denitrificans PD1222. It holds 3 reactions and 5 genes.
The model file names no subsystems; reactions are grouped by the subsystem or pathway that their identifiers have in BiGG, VMH, KEGG or MetaCyc, so a group may be only a fragment of its pathway.

reaction | equation | compartment | EC | gene rule | PMID
ALCD19y: Alcohol dehydrogenase  glycerol  NADP | D-Glyceraldehyde + H+ + NADPH → Glycerol + NADP+ | cytosol | 1.1.1.72 | EO213_RS08445 [WP_011746458_1] or EO213_RS24380 [WP_011751262_1] | -
DHAK: Dihydroxyacetone kinase | ATP + Dihydroxyacetone → ADP + Dihydroxyacetone phosphate + H+ | cytosol | 2.7.1.29 | EO213_RS21255 [WP_011750403_1] | -
GLYALDDr: D-Glyceraldehyde dehydrogenase | D-Glyceraldehyde + H2O + NAD+ → (R)-Glycerate + 2 H+ + NADH | cytosol | 1.2.1.3 | adh [WP_011748649_1] or EO213_RS23885 [WP_041530829_1] | -

Genes: EO213_RS08445, EO213_RS24380, EO213_RS21255, adh, EO213_RS23885